NAD(+) biosynthesis in Piscibacillus halophilus

Class: Cofactor biosynthesis. Proteins placed by automatic annotation (unreviewed entries).

Sub-pathway: iminoaspartate from L-aspartate (oxidase route)
Step 1 of 1: L-aspartate oxidase (EC 1.4.3.16). Genes: SAMN05216362_102160 (A0A1H9A5I9)
  L-aspartate + O2 = iminosuccinate + H2O2 [RHEA:25876]

Sub-pathway: nicotinate D-ribonucleotide from nicotinate
Step 1 of 1: nicotinate phosphoribosyltransferase (EC 6.3.4.21); nicotinate-nucleotide diphosphorylase (carboxylating) (EC 2.4.2.19). Genes: SAMN05216362_11227 (A0A1H9FIW5)
  5-phospho-alpha-D-ribose 1-diphosphate + nicotinate + ATP + H2O = nicotinate beta-D-ribonucleotide + ADP + phosphate + diphosphate [RHEA:36163]
  nicotinate beta-D-ribonucleotide + CO2 + diphosphate = quinolinate + 5-phospho-alpha-D-ribose 1-diphosphate + 2 H(+) [RHEA:12733]

Sub-pathway: quinolinate from L-kynurenine
Step 2 of 3: kynureninase (EC 3.7.1.3). Genes: kynU (SAMN05216362_1695, A0A1H9MRJ4)
  3-hydroxy-L-kynurenine + H2O = 3-hydroxyanthranilate + L-alanine + H(+) [RHEA:25143]
  L-kynurenine + H2O = anthranilate + L-alanine + H(+) [RHEA:16813]

Sub-pathway: quinolinate from iminoaspartate
Step 1 of 1: quinolinate synthase (EC 2.5.1.72). Genes: nadA (SAMN05216362_102162, A0A1H9A5C7)
  iminosuccinate + dihydroxyacetone phosphate = quinolinate + phosphate + 2 H2O + H(+) [RHEA:25888]

Sub-pathway: nicotinate D-ribonucleotide from quinolinate
Step 1 of 1: nicotinate-nucleotide diphosphorylase (carboxylating) (EC 2.4.2.19). Genes: SAMN05216362_102161 (A0A1H9A5N7)
  nicotinate beta-D-ribonucleotide + CO2 + diphosphate = quinolinate + 5-phospho-alpha-D-ribose 1-diphosphate + 2 H(+) [RHEA:12733]

Sub-pathway: deamido-NAD(+) from nicotinate D-ribonucleotide
Step 1 of 1: nicotinate-nucleotide adenylyltransferase (EC 2.7.7.18). Genes: nadD (SAMN05216362_10453, A0A1H9BQI5)
  nicotinate beta-D-ribonucleotide + ATP + H(+) = deamido-NAD(+) + diphosphate [RHEA:22860]

Sub-pathway: NAD(+) from deamido-NAD(+) (ammonia route)
Step 1 of 1: NAD(+) synthase (EC 6.3.1.5). Genes: nadE (SAMN05216362_104110, A0A1H9BXG8), nadE (SAMN05216362_10912, A0A1H9EAK4)
  deamido-NAD(+) + NH4(+) + ATP = AMP + diphosphate + NAD(+) + H(+) [RHEA:21188]

Not placed at a step:
Other members. Genes: SAMN05216362_11354 (A0A1H9FXY7)
